Carbohydrate-active enzymes of one genome, by CAZy family (locus or protein name [GenBank protein]).
Glycoside Hydrolases (GH) in 42 proteins; GlycosylTransferases (GT) in 35 proteins; Carbohydrate Esterases (CE) in 3 proteins; Carbohydrate-Binding Modules (CBM) in 7 proteins

GH1
  PP652_00795 [WCN77293.1]
  PP652_12795 [WCN76910.1]
  PP652_00460 [WCN77230.1]
  PP652_05085 [WCN78054.1]
GH2
  PP652_02240 (EbgA) [WCN77558.1]
  PP652_00250 (UidA) [WCN77190.1]
GH3
  PP652_03225 [WCN77741.1]
  PP652_02075 [WCN77532.1]
GH4
  PP652_12935 [WCN76931.1]
GH13
  PP652_10130 [WCN76423.1]
  PP652_12910 [WCN76927.1]
  PP652_02860 (TreC) [WCN77673.1]
  PP652_09730 [WCN76351.1]
GH25
  PP652_02315 [WCN77573.1]
  PP652_09630 [WCN76333.1]
  PP652_04975 [WCN78035.1]
GH25+CBM50
  PP652_07275 [WCN75902.1]
GH25+CBM50+CBM50
  PP652_05500 [WCN78134.1]
GH29
  PP652_09020 [WCN76231.1]
  PP652_12695 [WCN76891.1]
  PP652_13125 [WCN76968.1]
GH31+CBM32
  PP652_13235 [WCN76988.1]
GH32
  PP652_10140 [WCN76425.1]
GH35
  PP652_01595 [WCN77444.1]
GH36
  PP652_04805 [WCN78003.1]
  PP652_10005 [WCN76399.1]
GH38
  PP652_00450 [WCN77228.1]
GH59
  PP652_00255 [WCN77191.1]
  PP652_00300 [WCN77199.1]
GH65
  PP652_04525 [WCN77950.1]
GH73
  PP652_05135 [WCN78063.1]
GH78
  PP652_11645 [WCN76702.1]
GH125
  PP652_12805 [WCN76912.1]
GH170
  PP652_00620 [WCN77260.1]
  PP652_09985 [WCN76395.1]
  PP652_13500 [WCN77038.1]
GHnc
  PP652_00235 [WCN77187.1]
  PP652_02260 [WCN77562.1]
  PP652_07310 [WCN75909.1]
  PP652_13615 [WCN77061.1]
GT2
  PP652_03050 [WCN77710.1]
  PP652_09845 [WCN76369.1]
  PP652_01355 [WCN77400.1]
  PP652_01350 [WCN77399.1]
  PP652_01420 [WCN77412.1]
  PP652_05105 [WCN78058.1]
  PP652_07380 (fragment) [WCN75923.1]
  PP652_01345 [WCN77398.1]
  PP652_05055 [WCN78049.1]
  PP652_03260 [WCN77747.1]
GT4
  PP652_05520 [WCN78138.1]
  PP652_07625 (fragment) [WCN75968.1]
  PP652_03985 [WCN77857.1]
  PP652_07640 [WCN75971.1]
  PP652_01660 [WCN77455.1]
  PP652_09850 [WCN76370.1]
  PP652_01655 [WCN77454.1]
  PP652_13720 [WCN77079.1]
  PP652_10960 [WCN76571.1]
  PP652_09835 [WCN76367.1]
  PP652_10955 [WCN76570.1]
  PP652_07635 (fragment) [WCN75970.1]
  PP652_03980 [WCN77856.1]
GT5
  PP652_09740 (GlgA) [WCN76353.1]
GT8
  PP652_04790 [WCN78000.1]
  PP652_04795 [WCN78001.1]
GT28
  PP652_06170 (MurG) [WCN78256.1]
GT35
  PP652_09735 [WCN76352.1]
GT51
  PP652_03740 [WCN77838.1]
  PP652_07130 [WCN78439.1]
  PP652_08600 [WCN76154.1]
GT111
  PP652_09855 [WCN76371.1]
GT113
  PP652_09840 [WCN76368.1]
GT119
  PP652_06370 [WCN78294.1]
  PP652_05725 [WCN78175.1]
CE4
  PP652_09580 [WCN76324.1]
CE9
  PP652_01590 (NagA) [WCN77443.1]
  PP652_08960 (NagA) [WCN76220.1]
CBM34+GH13
  PP652_04520 [WCN78479.1]
CBM48+GH13
  PP652_09755 (GlgB) [WCN76356.1]
CBM50
  PP652_06650 [WCN78349.1]
  PP652_09415 [WCN76298.1]

Name of this entry: Lacticaseibacillus rhamnosus GG.